A KEGG organism pathway
Organism: Anopheles albimanus (Eukaryotes > Animals > Insects > Diptera)
Derived from the reference map by orthology, which does not show that the pathway is active here.

## Reaction sequence 1
1) D-Galactose <=> alpha-D-Galactose (R10619, EC 5.1.3.3). Catalysed by aldose 1-epimerase: 118456848.
2) alpha-D-Galactose => alpha-D-Galactose 1-phosphate. ATP + alpha-D-Galactose <=> ADP + alpha-D-Galactose 1-phosphate (R01092, EC 2.7.1.6). Catalysed by galactokinase: 118468453.
3) alpha-D-Galactose 1-phosphate + UDP-glucose <=> UDP-alpha-D-galactose + D-Glucose 1-phosphate. UDP-glucose + alpha-D-Galactose 1-phosphate <=> D-Glucose 1-phosphate + UDP-alpha-D-galactose (R00955, EC 2.7.7.12). Catalysed by UDPglucose--hexose-1-phosphate uridylyltransferase: Galt (118457589).
4) UDP-alpha-D-galactose <=> UDP-glucose. UDP-glucose <=> UDP-alpha-D-galactose (R00291, EC 5.1.3.2). Catalysed by UDP-glucose 4-epimerase: Gale (118462686), 118456479.

## Further reactions
- D-Galactose <=> Galactitol. D-Galactose + NADH + H+ <=> Galactitol + NAD+ (R01093, EC 1.1.1.21). Catalysed by aldehyde reductase: 118465440, 118465577, 118465579, 118465580, 118465581, 118465582, 118466975.
- D-Tagatose 6-phosphate <=> D-Tagatose 1,6-bisphosphate. D-Tagatose 6-phosphate + ATP <=> D-Tagatose 1,6-bisphosphate + ADP (R03236, EC 2.7.1.11). Catalysed by 6-phosphofructokinase 1: Pfk (118465302).
- D-Tagatose 6-phosphate <=> D-Tagatose 1,6-bisphosphate. CTP + D-Tagatose 6-phosphate <=> CDP + D-Tagatose 1,6-bisphosphate (R03237, EC 2.7.1.11). Catalysed by 6-phosphofructokinase 1: Pfk.
- D-Tagatose 6-phosphate <=> D-Tagatose 1,6-bisphosphate. UTP + D-Tagatose 6-phosphate <=> UDP + D-Tagatose 1,6-bisphosphate (R03238, EC 2.7.1.11). Catalysed by 6-phosphofructokinase 1: Pfk.
- D-Tagatose 6-phosphate <=> D-Tagatose 1,6-bisphosphate. ITP + D-Tagatose 6-phosphate <=> IDP + D-Tagatose 1,6-bisphosphate (R03239, EC 2.7.1.11). Catalysed by 6-phosphofructokinase 1: Pfk.
- D-Galactose <=> Galactitol. D-Galactose + NADPH + H+ <=> Galactitol + NADP+ (R01095, EC 1.1.1.21). Catalysed by aldehyde reductase: 118465440, 118465577, 118465579, 118465580, 118465581, 118465582, 118466975.
- Lactose => alpha-D-Glucose + D-Galactose. Lactose + H2O <=> alpha-D-Glucose + D-Galactose (R01678, EC 3.2.1.23). Catalysed by beta-galactosidase: 118460446, 118460447, 118460448.
- alpha-D-Glucose <=> alpha-D-Glucose 6-phosphate. ATP + alpha-D-Glucose <=> ADP + alpha-D-Glucose 6-phosphate (R01786, EC 2.7.1.1). Catalysed by hexokinase: Hex-A (118467672).
- alpha-D-Glucose 6-phosphate <=> alpha-D-Glucose. alpha-D-Glucose 6-phosphate + H2O <=> alpha-D-Glucose + Orthophosphate (R01788, EC 3.1.3.9). Catalysed by glucose-6-phosphatase: G6P (118467764).
- Sucrose => D-Glucose + D-Fructose. Sucrose + H2O <=> D-Fructose + D-Glucose (R00801, EC 3.2.1.20). Catalysed by alpha-glucosidase: 118465672, 118465673, 118457028, 118459416, 118459417, 118460965.
- D-Glucose 1-phosphate <=> UDP-glucose. UTP + D-Glucose 1-phosphate <=> Diphosphate + UDP-glucose (R00289, EC 2.7.7.9). Catalysed by UTP--glucose-1-phosphate uridylyltransferase: UGP (118458914).
- D-Glucose 1-phosphate <=> alpha-D-Glucose 6-phosphate (R00959, EC 5.4.2.2). Catalysed by phosphoglucomutase: Pgm1 (118467080), Pgm2a (118458368).

This pathway is Galactose metabolism - Anopheles albimanus.
KEGG pathway aali00052
Class: Metabolism > Carbohydrate metabolism

## Modules complete in this genome
- Galactose degradation, Leloir pathway, galactose => alpha-D-glucose-1P (M00632)
- UDP-Gal biosynthesis, Gal => UDP-Gal (M00554)
